Organism: Calamus simplicifolius
Source: MapMan bin assignment (PLAZA 5.0)

Feruroyl-coenzyme A transferase (5):
CALSI_Maker00049157, CALSI_Maker00019905, CALSI_Maker00034212, CALSI_Maker00030429, CALSI_Maker00022363

MapMan bin: Cell wall organisation > cutin and suberin > alkyl-hydrocinnamate biosynthesis
Identifier: 21.9.2
Parent bin: Cell wall organisation > cutin and suberin
Child terms with annotated genes: Cell wall organisation > cutin and suberin > alkyl-hydrocinnamate biosynthesis > feruroyl-coenzyme A transferase (5)
